Organism: Terracoccus luteus. Proteins placed by automatic annotation (unreviewed entries).

Sub-pathway: (S)-allantoin from urate
Step 1 of 3: factor independent urate hydroxylase (EC 1.7.3.3). Genes: DFJ68_0554 (A0A495XZH6)
  urate + O2 + H2O = 5-hydroxyisourate + H2O2 [RHEA:21368]

Pathway: urate degradation (purine metabolism) in Terracoccus luteus.
